Target: Myo5a
Organism: Mus musculus (translated from human by orthology)
Evidence: text mining, prediction, high-throughput screens or automatic expansion of pathway diagrams; not curated as such by hand
Identifier: D3Z4J3

Text-mined or predicted regulation:
1. Ins1 (Insulin-1) acts on Myo5a [Sparser; PMID 28035048]
2. Ins2 (Insulin-2) acts on Myo5a [Sparser; PMID 28035048]
3. Snai1 (Zinc finger protein SNAI1) induces transcription of Myo5a [ExTRI; PMID 19521958]
4. Transcription factors without a cited paper, each regulates transcription of Myo5a: Ahr, Cbx2, E2f1, Hif1a, Hmbox1, Mafk, Mnt, Ncoa1, Ncoa2, Ncoa3, Nfkb2, Nr5a2, Prdm1, Sox10, Zfp217, Zzz3 [ReMap, DoRothEA confidence D]; Cebpa, Ctcf, E2f4, Ets1, Foxa1, Gata2, Gata3, Prdm14, Sox2, Spi1, Stat1, Tal1, Tfap2c [PAZAR, DoRothEA confidence D]; Klf3 [HOCOMOCO, ReMap, DoRothEA confidence C]; Mitf [PAZAR, ReMap, DoRothEA confidence B]; Tp53 [HOCOMOCO, JASPAR, PAZAR, DoRothEA confidence C]; Tp63, Tp73 [HOCOMOCO, JASPAR, ReMap, DoRothEA confidence C]